One subsystem of AGORA2 Edwardsiella tarda FL6 60, a genome-scale metabolic model of Edwardsiella tarda FL6 60, version 2.01: 24 reactions and 18 genes.

reaction | equation | compartment | EC | gene rule | PMID
Carbamoyl-Phosphate Synthase (Glutamine-Hydrolysing) | 2 ATP + L-glutamine + H2O + Bicarbonate -> 2 ADP + Carbamoyl phosphate + L-glutamate + 2 H+ + phosphate | cytosol | 6.3.5.5 | 718251.5.553_4.peg or 718251.5.554_1.peg | -
aspartate carbamoyltransferase | L-aspartate + Carbamoyl phosphate -> N-Carbamoyl-L-aspartate + H+ + phosphate | cytosol | 2.1.3.2 | 718251.5.2939_5.peg | -
Dihydroorotase | (S)-dihydroorotate + H2O <-> N-Carbamoyl-L-aspartate + H+ | cytosol | 3.5.2.3 | 718251.5.1978_6.peg | -
CTP Synthase (Glutamine) | ATP + L-glutamine + H2O + UTP -> ADP + CTP + L-glutamate + 2 H+ + phosphate | cytosol | 6.3.4.2 | 718251.5.2540_19.peg | -
dihydoorotic acid dehydrogenase (quinone8) | (S)-dihydroorotate + Ubiquinone-8 -> Orotate + Ubiquinol-8 | cytosol | 1.3.5.2 | 718251.5.1199_12.peg | -
Orotidine-5-phosphate pyrophosphate phosphoribosyltransferase | Orotate + 5-Phospho-alpha-D-ribose 1-diphosphate -> Orotidine 5-phosphate + Diphosphate | cytosol | 2.4.2.10 | 718251.5.35_13.peg | -
Orotidine-5-Phosphate Decarboxylase | H+ + Orotidine 5-phosphate -> CO2 + UMP | cytosol | 4.1.1.23 | 718251.5.1950_14.peg | -
dihydroorotic acid (menaquinone-8) | (S)-dihydroorotate + Menaquinone 8 -> Menaquinol 8 + Orotate | cytosol | 1.3.5.2 | 718251.5.1199_12.peg | -
(S)-Dihydroorotateoxygen oxidoreductase | (S)-dihydroorotate + O2 -> Hydrogen peroxide + Orotate | cytosol | 1.3.3.1 | 6666666.59001.peg.1199 | -
Uridine Kinase (ATP:Uridine) | ATP + Uridine -> ADP + H+ + UMP | cytosol | 2.7.1.213, 2.7.1.48 | 6666666.59001.peg.1139 | -
cytidine kinase (dCTP:Cytidine) | Cytidine + dCTP -> CMP + dCDP + H+ | cytosol | 2.7.1.48 | 6666666.59001.peg.1139 | -
cytidine kinase (dUTP:Cytidine) | Cytidine + dUTP -> CMP + dUDP + H+ | cytosol | 2.7.1.48 | 6666666.59001.peg.1139 | -
cytidine kinase (dATP:Cytidine) | Cytidine + dATP -> CMP + dADP + H+ | cytosol | 2.7.1.48 | 6666666.59001.peg.1139 | -
cytidine kinase (dGTP:Cytidine) | Cytidine + dGTP -> CMP + dGDP + H+ | cytosol | 2.7.1.48 | 6666666.59001.peg.1139 | -
cytidine kinase (dTTP:Cytidine) | Cytidine + dTTP -> CMP + dTDP + H+ | cytosol | 2.7.1.48 | 6666666.59001.peg.1139 | -
uridine kinase (GTP:Uridine) | GTP + Uridine -> GDP + H+ + UMP | cytosol | 2.7.1.48 | 6666666.59001.peg.1139 | -
uridine kinase (ITP:Uridine) | ITP(3-) + Uridine -> H+ + IDP(3-) + UMP | cytosol | 2.7.1.48 | 6666666.59001.peg.1139 | -
uridine kinase (UTP:Uridine) | Uridine + UTP -> H+ + UDP + UMP | cytosol | 2.7.1.48 | 6666666.59001.peg.1139 | -
uridine kinase (dCTP:Uridine) | dCTP + Uridine -> dCDP + H+ + UMP | cytosol | 2.7.1.48 | 6666666.59001.peg.1139 | -
uridine kinase (dUTP:Uridine) | dUTP + Uridine -> dUDP + H+ + UMP | cytosol | 2.7.1.48 | 6666666.59001.peg.1139 | -
uridine kinase (dATP:Uridine) | dATP + Uridine -> dADP + H+ + UMP | cytosol | 2.7.1.48 | 6666666.59001.peg.1139 | -
uridine kinase (dGTP:Uridine) | dGTP + Uridine -> dGDP + H+ + UMP | cytosol | 2.7.1.48 | 6666666.59001.peg.1139 | -
uridine kinase (dTTP:Uridine) | dTTP + Uridine -> dTDP + H+ + UMP | cytosol | 2.7.1.48 | 6666666.59001.peg.1139 | -
yUMP synthetase | alpha-D-Ribose 5-phosphate + uracil <-> H2O + Pseudouridine 5-phosphate | cytosol | 4.2.1.70 | (6666666.59001.peg.2280 and 6666666.59001.peg.372) or (6666666.59001.peg.2179 and 6666666.59001.peg.564 and 6666666.59001.peg.1926 and 6666666.59001.peg.2680 and 6666666.59001.peg.1485 and 6666666.59001.peg.1983) | -

Genes: 718251.5.2939_5.peg, 718251.5.553_4.peg, 718251.5.554_1.peg, 718251.5.2540_19.peg, 718251.5.1199_12.peg, 6666666.59001.peg.1199, 718251.5.1978_6.peg, 718251.5.1950_14.peg, 718251.5.35_13.peg, 6666666.59001.peg.1139, 6666666.59001.peg.2280, 6666666.59001.peg.372, 6666666.59001.peg.2179, 6666666.59001.peg.564, 6666666.59001.peg.1926, 6666666.59001.peg.2680, 6666666.59001.peg.1485, 6666666.59001.peg.1983

Subsystem: Pyrimidine synthesis